A KEGG organism pathway
Organism: Lycorma delicatula (spotted lanternfly) (Eukaryotes > Animals > Insects > other Insecta)
Derived from the reference map by orthology, which does not show that the pathway is active here.
Only part of this genome's gene assignments is listed here.

Interactions and regulation (reference wiring, genes placed by orthology):
- Hrs binds TSG101.
- Ran binds emb.
- 142328807 [CDK9]/142328878 [CDK9] phosphorylates Nelf-A group (Nelf-A, NELF-B, TH1, Nelf-E) and spt4/Spt5.

Genes:
- 142334331: furin [K01349; EC 3.4.21.75]
- 142328807: cyclin-dependent kinase 9-like isoform X1 [K02211; EC 2.7.11.22, 2.7.11.23]
- 142328878: cyclin-dependent kinase 9-like isoform X1 [K02211; EC 2.7.11.22, 2.7.11.23]
- nej (142320534): E1A/CREB-binding protein [K04498; EC 2.3.1.48]
- Gcn5 (142322366): (RefSeq) gcn5 acetyltransferase [K06062; EC 2.3.1.48]
- Ran (142324211): (RefSeq) RAN, member RAS oncogene family [K07936]
- 142328655: peptidyl-prolyl cis-trans isomerase NIMA-interacting 1-like [K09578; EC 5.2.1.8]
- Snr1 (142322379): (RefSeq) SWI\/SNF related, matrix associated, actin dependent regulator of chromatin, subfamily b, member 1 [K11648]
- Hrs (142330540): hepatocyte growth factor-regulated tyrosine kinase substrate [K12182]
- TSG101 (142328730): ESCRT-I complex subunit TSG101 [K12183]
- Vps20 (142323977): charged multivesicular body protein 6 [K12195]
- ALiX (142330547): programmed cell death 6-interacting protein [K12200]
- emb (142326784): (RefSeq) exportin-1 emb [K14290]
- Nup153 (142328746): (RefSeq) nucleoporin 153 isoform X1 [K14296]
- spt4 (142322944): (RefSeq) transcription elongation factor subunit spt4 [K15171]
- Spt5 (142328633): (RefSeq) transcription elongation factor subunit Spt5 [K15172]
- Nelf-A (142330910): (RefSeq) negative elongation factor A isoform X1 [K15179]
- NELF-B (142329022): (RefSeq) negative elongation factor B [K15180]
- TH1 (142329136): (RefSeq) negative elongation factor complex member TH1 [K15181]
- Nelf-E (142328676): (RefSeq) negative elongation factor E [K15182]
- Su(Tpl) (142334324): (RefSeq) suppressor of Triplolethal [K15183]
- 142322059: uncharacterized protein LOC142322059 isoform X1 [K15187]
- CycT (142329947): (RefSeq) cyclin T [K15188]
- Tnpo-SR (142326162): transportin-3 [K15436]
- BicD (142321600): (RefSeq) microtubule-associated protein Bicaudal D [K18739]
- fal (142333870): deoxynucleoside triphosphate triphosphohydrolase SAMHD1 [K22544; EC 3.1.5.-]

The pathway described above: Viral life cycle - HIV-1 - Lycorma delicatula (spotted lanternfly)
KEGG pathway lda03250
Class: Genetic Information Processing > Information processing in viruses
